Thiamine biosynthesis in Desulfomicrobium baculatum DSM 4028

Genome GCF_000023225.1 (Thermodesulfobacteriota); 7 of 11 orthologous groups present.

- ThiD, Hydroxymethylpyrimidine/phosphomethylpyrimidine kinase (COG0351; EC 2.7.1.49;EC 2.7.4.7): DBAC_RS04725 (WP_015773143.1, 271 aa)
  4-amino-5-hydroxymethyl-2-methylpyrimidine + ATP = 4-amino-2-methyl-5-(phosphooxymethyl)pyrimidine + ADP + H(+); 4-amino-2-methyl-5-(phosphooxymethyl)pyrimidine + ATP = 4-amino-2-methyl-5-(diphosphooxymethyl)pyrimidine + ADP
- ThiS, Sulfur carrier protein ThiS (COG2104): DBAC_RS03970 (WP_015772996.1, 66 aa), DBAC_RS10755 (WP_228644874.1, 86 aa)
- ThiE, Thiamine monophosphate synthase (COG0352; EC 2.5.1.3): DBAC_RS03950 (WP_015772992.1, 216 aa), DBAC_RS04730 (WP_015773144.1, 211 aa)
  (1) 2-[(2R,5Z)-2-carboxy-4-methylthiazol-5(2H)-ylidene]ethyl phosphate + 4-amino-2-methyl-5-(diphosphooxymethyl)pyrimidine + 2 H(+) = thiamine phosphate + CO2 + diphosphate. (2) 2-(2-carboxy-4-methylthiazol-5-yl)ethyl phosphate + 4-amino-2-methyl-5-(diphosphooxymethyl)pyrimidine + 2 H(+) = thiamine phosphate + CO2 + diphosphate. (3) 4-methyl-5-(2-phosphooxyethyl)-thiazole + 4-amino-2-methyl-5-(diphosphooxymethyl)pyrimidine + H(+) = thiamine phosphate + diphosphate
- ThiG, Thiazole synthase ThiGH, ThiG subunit (COG2022; EC 2.8.1.10): DBAC_RS03965 (WP_015772995.1, 263 aa)
  [ThiS sulfur-carrier protein]-C-terminal-Gly-aminoethanethioate + 2-iminoacetate + 1-deoxy-D-xylulose 5-phosphate = [ThiS sulfur-carrier protein]-C-terminal Gly-Gly + 2-[(2R,5Z)-2-carboxy-4-methylthiazol-5(2H)-ylidene]ethyl phosphate + 2 H2O + H(+)
- ThiH, 2-iminoacetate synthase ThiH (COG1060; EC 4.1.99.19): DBAC_RS03960 (WP_015772994.1, 370 aa), DBAC_RS08700 (WP_015773917.1, 345 aa), DBAC_RS14820 (WP_015775126.1, 360 aa)
  L-tyrosine + S-adenosyl-L-methionine + NADPH = 2-iminoacetate + 4-methylphenol + 5'-deoxyadenosine + L-methionine + NADP(+)
- ThiM, Hydroxyethylthiazole kinase (COG2145; EC 2.7.1.50): DBAC_RS04735 (WP_015773145.1, 271 aa)
  5-(2-hydroxyethyl)-4-methylthiazole + ATP = 4-methyl-5-(2-phosphooxyethyl)-thiazole + ADP + H(+)
- ThiN, Thiamine pyrophosphokinase (COG1564; EC 2.7.6.2): DBAC_RS17120 (WP_015775580.1, 212 aa)
  thiamine + ATP = thiamine diphosphate + AMP + H(+)
Not found in this genome: ThiC (COG0422), ThiI (COG0301), ThiL (COG0611), ThiR (COG1992)
